Amino acid metabolism > serine group amino acid biosynthesis > non-photorespiratory serine > phosphoserine aminotransferase
Marchantia polymorpha, MapMan bin assignment (MapMan store resource 538)

Identifier: 4.4.1.2
Parent bin: Amino acid metabolism > serine group amino acid biosynthesis > non-photorespiratory serine

Genes assigned to this bin (1):
- mapoly0033s0118
